L-phenylalanine biosynthesis in Streptococcus pasteurianus ATCC 43144

Class: Amino-acid biosynthesis. Proteins placed by automatic annotation (unreviewed entries).

Sub-pathway: phenylpyruvate from prephenate
Step 1 of 1: prephenate dehydratase (EC 4.2.1.51). Genes: pheA (SGPB_1335, F5X268)
  prephenate + H(+) = 3-phenylpyruvate + CO2 + H2O [RHEA:21648]
